Autophagy - other - Phoenix dactylifera (date palm)
KEGG pathway pda04136
Organism: Phoenix dactylifera (date palm) (Eukaryotes > Plants > Monocots > Palm family)
Genes are placed on KEGG's reference pathway by orthology. The organism may not use every step.
Class: Cellular Processes > Transport and catabolism

Autophagy is a degradative pathway for the removal of cytoplasmic materials in eukaryotic cells, and is characterized by the formation of a double-membrane structure called the autophagosome, either in a housekeeping capacity or during stress and senescence. The process of autophagy could be divided into several stages: induction, vesicle nucleation, elongation and closure, and fusion and digestion. Most essential autophagic machineries are conserved throughout eukaryotes (see map04140 for animals and map04138 for fungi). This map is for other eukaryotes including plants and protists, where autophagy related genes (ATGs) play similar roles in the life cycle. However, autophagy has been relatively less studied in lower eukaryotes.

[Interactions and regulation (reference wiring, genes placed by orthology)]
* RAPTOR1/103714392 [RAPTOR] binds TOR.
* TOR binds 103703640 [MLST8].
* The complex of RAPTOR1/103714392 [RAPTOR] + TOR + 103703640 [MLST8] inhibits the complex of 103716781 [ULK2] + 103701198 [ATG13] group (103701198 [ATG13], 103703163 [ATG13], 103708501 [ATG13], 103712185 [ATG13]) + 103722038 [ATG11] + 103696407 [ATG101]/103709156 [ATG101] by phosphorylation.
* The complex of RAPTOR1/103714392 [RAPTOR] + TOR + 103703640 [MLST8] activates 103719122 [IGBP1].
* 103719122 [IGBP1] activates 103697180 [PPP2C] group (103697180 [PPP2C], 103706674 [PPP2C], 103709608 [PPP2C], 103712075 [PPP2C], 103713545 [PPP2C], 103720806 [PPP2C], 103724106 [PPP2C], 120105148 [PPP2C]).
* 103697180 [PPP2C] group inhibits the complex of 103716781 [ULK2] + 103701198 [ATG13] group + 103722038 [ATG11] + 103696407 [ATG101]/103709156 [ATG101] by dephosphorylation.
* 103716781 [ULK2] activates 103701198 [ATG13] group.
* 103701198 [ATG13] group binds 103696407 [ATG101]/103709156 [ATG101] and 103722038 [ATG11].
* 103722038 [ATG11] binds 103696407 [ATG101]/103709156 [ATG101].
* 103702001 [PIK3C3]/103711530 [PIK3C3] activates 1-Phosphatidyl-D-myo-inositol by phosphorylation.
* ATG10 activates 113462485 [ATG12].
* APG5 binds 113462485 [ATG12].
* 120107146 [ATG16L1] binds the complex of 113462485 [ATG12] + APG5.
* The complex of 120107146 [ATG16L1] + 113462485 [ATG12] + APG5 indirectly activates ATG8F group (ATG8F, 103697397 [GABARAP], 103717620 [GABARAP], 103720158 [GABARAP], 103720494 [GABARAP], 103720683 [GABARAP], 120107744 [GABARAP]).
* The complex of 120107146 [ATG16L1] + 113462485 [ATG12] + APG5 activates 103699023 [ATG3]/103711664 [ATG3]/120103693 [ATG3].
* 103699023 [ATG3]/103711664 [ATG3]/120103693 [ATG3] activates ATG8F group.
* 103721868 [ATG4] activates ATG8F group.
* 103721868 [ATG4] inhibits the complex of ATG8F group + Phosphatidylethanolamine.
* APG7 activates 113462485 [ATG12] and ATG8F group.

[Genes]
* 103696199: autophagy-related protein 9-like isoform X2 [K17907]
* 103696407: autophagy-related protein 101-like isoform X1 [K19730]
* 103697180: serine/threonine-protein phosphatase PP2A-1 catalytic subunit [K04382; EC 3.1.3.16]
* 103697397: uncharacterized protein LOC103697397 isoform X3 [K08341]
* TOR (103698521): serine/threonine-protein kinase TOR isoform X1 [K07203; EC 2.7.11.1]
* 103699023: autophagy-related protein 3 [K08343]
* 103701198: autophagy-related protein 13b isoform X1 [K08331]
* 103702001: phosphatidylinositol 3-kinase, root isoform isoform X1 [K00914; EC 2.7.1.137]
* 103703163: autophagy-related protein 13b-like isoform X1 [K08331]
* 103703640: target of rapamycin complex subunit LST8 [K08266]
* ATG8F (103705136): autophagy-related protein 8g-like [K08341]
* 103706192: autophagy-related protein 2-like isoform X1 [K17906]
* 103706674: serine/threonine-protein phosphatase PP2A-2 catalytic subunit-like isoform X1 [K04382; EC 3.1.3.16]
* APG7 (103708313): ubiquitin-like modifier-activating enzyme atg7 [K08337]
* 103708501: autophagy-related protein 13a [K08331]
* RAPTOR1 (103708869): regulatory-associated protein of TOR 1 [K07204]
* 103709156: autophagy-related protein 101 [K19730]
* 103709608: serine/threonine-protein phosphatase PP2A-1 catalytic subunit-like isoform X1 [K04382; EC 3.1.3.16]
* ATG18B (103710459): autophagy-related protein 18b isoform X1 [K17908]
* 103711530: phosphatidylinositol 3-kinase, root isoform-like [K00914; EC 2.7.1.137]
* 103711664: autophagy-related protein 3 [K08343]
* 103712075: serine/threonine-protein phosphatase PP2A catalytic subunit isoform X1 [K04382; EC 3.1.3.16]
* 103712185: LOW QUALITY PROTEIN: autophagy-related protein 13a-like [K08331]
* 103713545: serine/threonine-protein phosphatase PP2A catalytic subunit-like isoform X1 [K04382; EC 3.1.3.16]
* 103714392: regulatory-associated protein of TOR 1-like isoform X1 [K07204]
* 103715027: autophagy-related protein 2-like isoform X1 [K17906]
* ATG6 (103715072): beclin-1-like protein [K08334]
* ATG10 (103715380): ubiquitin-like-conjugating enzyme ATG10 isoform X2 [K17888]
* 103716781: serine/threonine-protein kinase ATG1c-like [K08269; EC 2.7.11.1]
* 103717620: autophagy-related protein 8C-like [K08341]
* APG5 (103717992): autophagy protein 5 isoform X1 [K08339]
* 103719122: PP2A regulatory subunit TAP46 [K17606]
* 103720158: autophagy-related protein 8i-like [K08341]
* 103720494: autophagy-related protein 8C-like [K08341]
* 103720683: autophagy-related protein 8f isoform X2 [K08341]
* 103720806: serine/threonine-protein phosphatase PP2A-1 catalytic subunit-like [K04382; EC 3.1.3.16]
* 103721868: cysteine protease ATG4B-like isoform X1 [K08342; EC 3.4.22.-]
* 103722038: autophagy-related protein 11 [K08330]
* 103724106: serine/threonine-protein phosphatase PP2A catalytic subunit-like isoform X1 [K04382; EC 3.1.3.16]
* VPS15 (103724252): serine/threonine-protein kinase VPS15 isoform X1 [K08333; EC 2.7.11.1]
* 113462485: ubiquitin-like protein ATG12 isoform X1 [K08336]
* 120103693: autophagy-related protein 3-like isoform X1 [K08343]
* 120105148: serine/threonine-protein phosphatase PP2A-4 catalytic subunit isoform X1 [K04382; EC 3.1.3.16]
* 120107146: autophagy-related protein 16-like [K17890]
* 120107744: LOW QUALITY PROTEIN: autophagy-related protein 8i-like [K08341]

[Compounds on the reference map, across all species]
Phosphatidylethanolamine; 1-Phosphatidyl-D-myo-inositol; 1-Phosphatidyl-1D-myo-inositol 3-phosphate
